Pathway: Peroxisome - Nitrosopumilus sp. K4
KEGG pathway nip04146
Organism: Nitrosopumilus sp. K4 (Prokaryotes > Archaea > Nitrososphaerota > Nitrosopumilus)
Genes are placed on KEGG's reference pathway by orthology. The organism may not use every step.
Class: Cellular Processes > Transport and catabolism

Peroxisomes are essential organelles that play a key role in redox signalling and lipid homeostasis. They contribute to many crucial metabolic processes such as fatty acid oxidation, biosynthesis of ether lipids and free radical detoxification. The biogenesis of peroxisomes starts with the early peroxins PEX3, PEX16 and PEX19 and proceeds via several steps. The import of membrane proteins into peroxisomes needs PEX19 for recognition, targeting and insertion via docking at PEX3. Matrix proteins in the cytosol are recognized by peroxisomal targeting signals (PTS) and transported to the docking complex at the peroxisomal membrane. Peroxisomes' deficiencies lead to severe and often fatal inherited peroxisomal disorders (PD). PDs are usually classified in two groups. The first group is disorders of peroxisome biogenesis which include Zellweger syndrome, and the second group is single peroxisomal enzyme deficiencies.

## Genes
mvk (NsoK4_07200): mevalonate kinase [K00869; EC 2.7.1.36]
NsoK4_03375: superoxide dismutase [K04564; EC 1.15.1.1]
NsoK4_06580: superoxide dismutase [K04564; EC 1.15.1.1]
